A KEGG organism pathway
Organism: Hydrocurvibacter mobilis (Prokaryotes > Bacteria > Campylobacterota > Hydrocurvibacte)
Derived from the reference map by orthology, which does not show that the pathway is active here.
Only part of this genome's gene assignments is listed here.

Genes:
  ribA (WCX87_01145): GTP cyclohydrolase II [K01497; EC 3.5.4.25]
  secA (WCX87_05780): preprotein translocase subunit SecA [K03070; EC 7.4.2.8]
  secE (WCX87_02020): preprotein translocase subunit SecE [K03073]
  secG (WCX87_11225): preprotein translocase subunit SecG [K03075]
  secY (WCX87_00830): preprotein translocase subunit SecY [K03076]
  ffh (WCX87_09520): signal recognition particle subunit SRP54 [K03106; EC 3.6.5.4]
  ftsY (WCX87_06975): fused signal recognition particle receptor [K03110]
  yajC (WCX87_09420): preprotein translocase subunit YajC [K03210]
  yidC (WCX87_03110): YidC/Oxa1 family membrane protein insertase [K03217]
  lsrK (WCX87_02695): autoinducer-2 kinase [K11216; EC 2.7.1.189]
  ribD (WCX87_09155): diaminohydroxyphosphoribosylaminopyrimidine deaminase / 5-amino-6-(5-phosphoribosylamino)uracil reductase [K11752; EC 3.5.4.26, 1.1.1.193]

The pathway described above: Quorum sensing - Hydrocurvibacter mobilis
KEGG pathway hmz02024
Class: Cellular Processes > Cellular community - prokaryotes
